Alginate biosynthesis in Pseudomonas prosekii

Class: Glycan biosynthesis. Proteins placed by automatic annotation (unreviewed entries).

Member: GDP-mannose 6-dehydrogenase (EC 1.1.1.132). Genes: CS078_12735 (A0A1H1SPF2)
  GDP-alpha-D-mannose + 2 NAD(+) + H2O = GDP-alpha-D-mannuronate + 2 NADH + 3 H(+) [RHEA:21728]
Member: mannuronan 5-epimerase (EC 5.1.3.37). Genes: CS078_12765 (A0A3L8CPS9)
  [(1->4)-beta-D-mannuronosyl](n) = [alginate](n) [RHEA:45572]
Other members. Genes: CS078_12790 (A0A1H1SQW9), CS078_12770 (A0A3L8CK15), CS078_12780 (A0A3L8CNG7), CS078_12785 (A0A3L8CPG0)
